Sulfur metabolism in Gryllotalpicola ginsengisoli DSM 22003
Subsystem of EMBL GEMs Gryllotalpicola ginsengisoli DSM 22003, a genome-scale metabolic model of Gryllotalpicola ginsengisoli DSM 22003. It holds 5 reactions and 4 genes.
The model file names no subsystems; reactions are grouped by the subsystem or pathway that their identifiers have in BiGG, VMH, KEGG or MetaCyc, so a group may be only a fragment of its pathway.

reaction | equation | compartment | EC | gene rule | PMID
FDMOtau: FMNH2 dependent monooxygenase | Reduced FMN + O2 + Taurine -> Aminoacetaldehyde + FMN + H+ + H2O + Sulfite | cytosol | - | WP_022881664.1 | -
ALDD31: Aminoacetaldehyde oxidation | Aminoacetaldehyde + H2O + NAD+ -> Glycine + 2 H+ + NADH | cytosol | - | WP_022882898.1 | -
TSULR3e: Thiosulfate Reductase | 2 Reduced glutathione + Thiosulfate <-> Oxidized glutathione + Hydrogen sulfide + Sulfite | cytosol | 2.8.1.3 | - | -
MSHAMID | H2O + Bimane conjugated mycothiol (mtb) -> 1D-myo-inositol 2-deoxy-D-glucopyranoside + Acetyl-cystine-bimane | cytosol | - | WP_033209284.1 | -
MSHS: Mycothiol synthase | Acetyl-CoA + Cys-1D-myo-inositol 2-deoxy-D-glucopyranoside -> CoA + Mycothiol (reduced) | cytosol | - | WP_022882551.1 | -

Genes: WP_022882898.1, WP_022881664.1, WP_033209284.1, WP_022882551.1